Organism: Halomicronema hongdechloris C2206. Proteins placed by automatic annotation (unreviewed entries).

Sub-pathway: FAD from FMN
Step 1 of 1: FAD synthase (EC 2.7.7.2); riboflavin kinase (EC 2.7.1.26). Genes: ribF (XM38_022480, A0A1Z3HLZ4)
  FMN + ATP + H(+) = FAD + diphosphate [RHEA:17237]
  riboflavin + ATP = FMN + ADP + H(+) [RHEA:14357]

Pathway: FAD biosynthesis (cofactor biosynthesis) in Halomicronema hongdechloris C2206.
